# Lysine degradation - Mycolicibacterium anyangense
KEGG pathway many00310
Organism: Mycolicibacterium anyangense (Prokaryotes > Bacteria > Actinomycetota > Mycolicibacterium)
Genes are placed on KEGG's reference pathway by orthology. The organism may not use every step.
Class: Metabolism > Amino acid metabolism

## Reactions
- 5-Aminopentanoate <=> 5-Oxopentanoate. 5-Aminopentanoate + 2-Oxoglutarate <=> 5-Oxopentanoate + L-Glutamate (R02274, EC 2.6.1.48). Catalysed by 4-aminobutyrate aminotransferase / (S)-3-amino-2-methylpropionate transaminase / 5-aminovalerate transaminase: gabT_1 (MANY_01050), gabT_2 (MANY_09090).
- 5-Oxopentanoate <=> Glutarate. 5-Oxopentanoate + NAD+ + H2O <=> Glutarate + NADH + H+ (R02401, EC 1.2.1.20). Catalysed by succinate-semialdehyde dehydrogenase / glutarate-semialdehyde dehydrogenase: MANY_29360, gabD3 (MANY_40010), MANY_44320.
- (S)-2-Hydroxyglutarate => 2-Oxoglutarate. (S)-2-Hydroxyglutarate + Quinone <=> 2-Oxoglutarate + Hydroquinone (R12217, EC 1.1.5.13). Catalysed by (S)-2-hydroxyglutarate dehydrogenase: MANY_12850.
- Glutaryl-CoA => Crotonoyl-CoA. Glutaryl-CoA + Electron-transferring flavoprotein <=> Crotonoyl-CoA + Reduced electron-transferring flavoprotein + CO2 (R02488, EC 1.3.8.6). Catalysed by glutaryl-CoA dehydrogenase: MANY_01040.
- Crotonoyl-CoA => (S)-3-Hydroxybutanoyl-CoA. (S)-3-Hydroxybutanoyl-CoA <=> Crotonoyl-CoA + H2O (R03026, EC 4.2.1.17). Catalysed by enoyl-CoA hydratase: echA17 (MANY_03260), echA12_2 (MANY_10790), MANY_21400, echA8 (MANY_27370); 3-hydroxyacyl-CoA dehydrogenase / enoyl-CoA hydratase / 3-hydroxybutyryl-CoA epimerase: fadB_1 (MANY_30520).
- (S)-3-Hydroxybutanoyl-CoA <=> Acetoacetyl-CoA. (S)-3-Hydroxybutanoyl-CoA + NAD+ <=> Acetoacetyl-CoA + NADH + H+ (R01975, EC 1.1.1.35). Catalysed by 3-hydroxyacyl-CoA dehydrogenase / enoyl-CoA hydratase / 3-hydroxybutyryl-CoA epimerase: fadB_1.
- Acetoacetyl-CoA => Acetyl-CoA. 2 Acetyl-CoA <=> CoA + Acetoacetyl-CoA (R00238, EC 2.3.1.9). Catalysed by acetyl-CoA C-acetyltransferase: MANY_04680, MANY_04700, MANY_06710, atoB_1 (MANY_08040), MANY_08440, MANY_08640, MANY_14880, MANY_22580, atoB_2 (MANY_24830), MANY_27330, MANY_29280, MANY_29750, fadA_2 (MANY_30530), MANY_30810, MANY_32460, MANY_41010, MANY_43970.
- L-2-Aminoadipate 6-semialdehyde <=> L-2-Aminoadipate (R13037). Catalysed by L-aminoadipate-semialdehyde dehydrogenase: MANY_52230.
- Enzyme N6-(dihydrolipoyl)lysine => Enzyme N6-(lipoyl)lysine. Enzyme N6-(dihydrolipoyl)lysine + NAD+ <=> Enzyme N6-(lipoyl)lysine + NADH + H+ (R07618, EC 1.8.1.4). Catalysed by dihydrolipoyl dehydrogenase: lpdA (MANY_46860).
- L-Hydroxylysine => 5-Phosphooxy-L-lysine. GTP + L-Hydroxylysine <=> GDP + 5-Phosphooxy-L-lysine (R03378, EC 2.7.1.81). Catalysed by hydroxylysine kinase: MANY_47470.
- 4-Trimethylammoniobutanal => 4-Trimethylammoniobutanoate. 4-Trimethylammoniobutanal + NAD+ + H2O <=> 4-Trimethylammoniobutanoate + NADH + H+ (R03283, EC 1.2.1.3). Catalysed by aldehyde dehydrogenase (NAD+): MANY_01660, MANY_02130, MANY_04840, MANY_08400, MANY_14940, MANY_15860, MANY_24610, MANY_24850, MANY_32000, MANY_41320, MANY_42480, MANY_43730.
